# Valine, leucine and isoleucine biosynthesis - Pseudoduganella armeniaca
KEGG pathway masz00290
Organism: Pseudoduganella armeniaca (Prokaryotes > Bacteria > Betaproteobacteria > Pseudoduganella)
Derived from the reference map by orthology, which does not show that the pathway is active here.
Class: Metabolism > Amino acid metabolism

Valine/isoleucine biosynthesis, pyruvate => valine / 2-oxobutanoate => isoleucine (module M00019, complete in this genome):
1. Pyruvate => (S)-2-Acetolactate. (S)-2-Acetolactate + CO2 <=> 2 Pyruvate (R00226, EC 2.2.1.6). Catalysed by acetolactate synthase I/II/III large subunit: C9I28_07165, ilvB (C9I28_20780); acetolactate synthase I/III small subunit: C9I28_20775.
2. (S)-2-Acetolactate <=> 3-Hydroxy-3-methyl-2-oxobutanoic acid (R05071, EC 1.1.1.86). Catalysed by ketol-acid reductoisomerase: C9I28_20770.
3. 3-Hydroxy-3-methyl-2-oxobutanoic acid <=> (R)-2,3-Dihydroxy-3-methylbutanoate. (R)-2,3-Dihydroxy-3-methylbutanoate + NADP+ <=> 3-Hydroxy-3-methyl-2-oxobutanoic acid + NADPH + H+ (R04440, EC 1.1.1.86). Catalysed by ketol-acid reductoisomerase: C9I28_20770.
  Alternative to steps 2-3: (S)-2-Acetolactate => (R)-2,3-Dihydroxy-3-methylbutanoate. (R)-2,3-Dihydroxy-3-methylbutanoate + NADP+ <=> (S)-2-Acetolactate + NADPH + H+ (R04439, EC 1.1.1.86). Catalysed by ketol-acid reductoisomerase: C9I28_20770.
4. (R)-2,3-Dihydroxy-3-methylbutanoate => 3-Methyl-2-oxobutanoic acid. (R)-2,3-Dihydroxy-3-methylbutanoate <=> 3-Methyl-2-oxobutanoic acid + H2O (R04441, EC 4.2.1.9). Catalysed by dihydroxy-acid dehydratase: C9I28_23580.
5. 3-Methyl-2-oxobutanoic acid => L-Valine. L-Valine + 2-Oxoglutarate <=> 3-Methyl-2-oxobutanoic acid + L-Glutamate (R01214, EC 2.6.1.42). Catalysed by branched-chain amino acid aminotransferase: C9I28_10890, C9I28_05905.
6. New starting compound: 2-Oxobutanoate => (S)-2-Aceto-2-hydroxybutanoate. Pyruvate + 2-Oxobutanoate <=> (S)-2-Aceto-2-hydroxybutanoate + CO2 (R08648, EC 2.2.1.6). Catalysed by acetolactate synthase I/II/III large subunit: C9I28_07165, ilvB; acetolactate synthase I/III small subunit: C9I28_20775.
7. (S)-2-Aceto-2-hydroxybutanoate <=> (R)-3-Hydroxy-3-methyl-2-oxopentanoate (R05069, EC 1.1.1.86). Catalysed by ketol-acid reductoisomerase: C9I28_20770.
8. (R)-3-Hydroxy-3-methyl-2-oxopentanoate <=> (R)-2,3-Dihydroxy-3-methylpentanoate. (R)-2,3-Dihydroxy-3-methylpentanoate + NADP+ <=> (R)-3-Hydroxy-3-methyl-2-oxopentanoate + NADPH + H+ (R05068, EC 1.1.1.86). Catalysed by ketol-acid reductoisomerase: C9I28_20770.
9. (R)-2,3-Dihydroxy-3-methylpentanoate => (S)-3-Methyl-2-oxopentanoic acid. (R)-2,3-Dihydroxy-3-methylpentanoate <=> (S)-3-Methyl-2-oxopentanoic acid + H2O (R05070, EC 4.2.1.9). Catalysed by dihydroxy-acid dehydratase: C9I28_23580.
10. (S)-3-Methyl-2-oxopentanoic acid => L-Isoleucine. L-Isoleucine + 2-Oxoglutarate <=> (S)-3-Methyl-2-oxopentanoic acid + L-Glutamate (R02199, EC 2.6.1.42). Catalysed by branched-chain amino acid aminotransferase: C9I28_10890, C9I28_05905.

Leucine biosynthesis, 2-oxoisovalerate => 2-oxoisocaproate (module M00432, complete in this genome):
1. 3-Methyl-2-oxobutanoic acid + Acetyl-CoA => alpha-Isopropylmalate. alpha-Isopropylmalate + CoA <=> Acetyl-CoA + 3-Methyl-2-oxobutanoic acid + H2O (R01213, EC 2.3.3.13). Catalysed by 2-isopropylmalate synthase: C9I28_20730, leuA (C9I28_11775).
2. alpha-Isopropylmalate <=> (2R,3S)-3-Isopropylmalate. alpha-Isopropylmalate <=> 2-Isopropylmaleate + H2O (R03968, EC 4.2.1.33). Catalysed by 3-isopropylmalate/(R)-2-methylmalate dehydratase large subunit: leuC (C9I28_21865); 3-isopropylmalate/(R)-2-methylmalate dehydratase small subunit: leuD (C9I28_21860). Then: (2R,3S)-3-Isopropylmalate <=> 2-Isopropylmaleate + H2O (R04001, EC 4.2.1.33). Catalysed by 3-isopropylmalate/(R)-2-methylmalate dehydratase large subunit: leuC; 3-isopropylmalate/(R)-2-methylmalate dehydratase small subunit: leuD.
3. (2R,3S)-3-Isopropylmalate => 4-Methyl-2-oxopentanoate. (2R,3S)-3-Isopropylmalate + NAD+ <=> (2S)-2-Isopropyl-3-oxosuccinate + NADH + H+ (R04426, EC 1.1.1.85). Catalysed by 3-isopropylmalate dehydrogenase: leuB (C9I28_21855). Then: 4-Methyl-2-oxopentanoate + CO2 <=> (2S)-2-Isopropyl-3-oxosuccinate (R01652). Non-enzymatic.

Isoleucine biosynthesis, pyruvate => 2-oxobutanoate (module M00535, partly present):
1. Pyruvate => (R)-2-Methylmalate. Reaction R07399. No gene is listed for this step.
2. (R)-2-Methylmalate => 2-Methylmaleate. (R)-2-Methylmalate <=> 2-Methylmaleate + H2O (R03896, EC 4.2.1.35). Catalysed by 3-isopropylmalate/(R)-2-methylmalate dehydratase large subunit: leuC; 3-isopropylmalate/(R)-2-methylmalate dehydratase small subunit: leuD.
3. 2-Methylmaleate => D-erythro-3-Methylmalate. 2-Methylmaleate + H2O <=> D-erythro-3-Methylmalate (R03898, EC 4.2.1.35). Catalysed by 3-isopropylmalate/(R)-2-methylmalate dehydratase large subunit: leuC; 3-isopropylmalate/(R)-2-methylmalate dehydratase small subunit: leuD.
4. D-erythro-3-Methylmalate => 2-Oxobutanoate. 2-Oxobutanoate + CO2 + NADH + H+ <=> D-erythro-3-Methylmalate + NAD+ (R00994, EC 1.1.1.85). Catalysed by 3-isopropylmalate dehydrogenase: leuB.

Further reactions:
  3-Methyl-2-oxobutanoic acid <=> L-Valine. L-Valine + Pyruvate <=> 3-Methyl-2-oxobutanoic acid + L-Alanine (R01215, EC 2.6.1.66). Catalysed by alanine-synthesizing transaminase: C9I28_21640.
  L-Leucine <=> 4-Methyl-2-oxopentanoate. L-Leucine + 2-Oxoglutarate <=> 4-Methyl-2-oxopentanoate + L-Glutamate (R01090, EC 2.6.1.42). Catalysed by branched-chain amino acid aminotransferase: C9I28_10890, C9I28_05905.

Modules complete in this genome:
  Valine/isoleucine biosynthesis, pyruvate => valine / 2-oxobutanoate => isoleucine (M00019)
  Leucine biosynthesis, 2-oxoisovalerate => 2-oxoisocaproate (M00432)
